7-cyano-7-deazaguanine biosynthesis in Actinomadura latina

Class: Purine metabolism. Proteins placed by automatic annotation (unreviewed entries).

Member: 6-carboxytetrahydropterin synthase (EC 4.1.2.50). Genes: HGB48_12085 (A0A846Z199)
  7,8-dihydroneopterin 3'-triphosphate + H2O = 6-carboxy-5,6,7,8-tetrahydropterin + triphosphate + acetaldehyde + 2 H(+) [RHEA:27966]
